LPS core biosynthesis in Sulfitobacter delicatus

Class: Bacterial outer membrane biogenesis. Proteins placed by automatic annotation (unreviewed entries).

Member: lipid IVA 3-deoxy-D-manno-octulosonic acid transferase (EC 2.4.99.12). Genes: SAMN04489759_102157 (A0A1G7KY82), SAMN04489759_11040 (A0A1G7W332)
  lipid IVA (E. coli) + CMP-3-deoxy-beta-D-manno-octulosonate = alpha-Kdo-(2->6)-lipid IVA (E. coli) + CMP + H(+) [RHEA:28066]
